# RNA biosynthesis > RNA polymerase II-dependent transcription > transcription elongation > PAF1C transcription initiation and elongation complex > component ELF7/PAF1

Organism: Setaria viridis
Source: MapMan bin assignment (PLAZA 5.0)

Genes assigned to this bin (1):
- LOC117860618 (protein PAF1 homolog)

Identifier: 15.3.5.1.1
Parent bin: RNA biosynthesis > RNA polymerase II-dependent transcription > transcription elongation > PAF1C transcription initiation and elongation complex
